Organism: Ictalurus punctatus. Proteins placed by automatic annotation (unreviewed entries).

Member: glycine hydroxymethyltransferase (EC 2.1.2.1). Genes: Q1WCD4, Q2HYP7, SHMT2 (W5UBG4), LOC108257064 (A0A2D0PXW7)
  (6R)-5,10-methylene-5,6,7,8-tetrahydrofolate + glycine + H2O = (6S)-5,6,7,8-tetrahydrofolate + L-serine [RHEA:15481]
Member: methylenetetrahydrofolate reductase (NADPH) (EC 1.5.1.53); methylenetetrahydrofolate reductase [NAD(P)H] (EC 1.5.1.20). Genes: mthfr (A0A2D0QWB5)
  (6S)-5-methyl-5,6,7,8-tetrahydrofolate + NADP(+) = (6R)-5,10-methylene-5,6,7,8-tetrahydrofolate + NADPH + H(+) [RHEA:19817]
Member: methenyltetrahydrofolate cyclohydrolase (EC 3.5.4.9); formate--tetrahydrofolate ligase (EC 6.3.4.3). Genes: Mthfd1 (W5UF17)
  (6R)-5,10-methenyltetrahydrofolate + H2O = (6R)-10-formyltetrahydrofolate + H(+) [RHEA:23700]
  (6S)-5,6,7,8-tetrahydrofolate + formate + ATP = (6R)-10-formyltetrahydrofolate + ADP + phosphate [RHEA:20221]
Other members. Genes: MTHFD1L (W5U6B3), mthfd1b (A0A2D0RLN0), shmt2 (A0A2D0RZL7)

Pathway: tetrahydrofolate interconversion (one-carbon metabolism) in Ictalurus punctatus.
